Thiamine diphosphate biosynthesis in Halogeometricum rufum

Class: Cofactor biosynthesis. Proteins placed by automatic annotation (unreviewed entries).

Sub-pathway: 4-methyl-5-(2-phosphoethyl)-thiazole from 5-(2-hydroxyethyl)-4-methylthiazole
Step 1 of 1: hydroxyethylthiazole kinase (EC 2.7.1.50). Genes: thiM (SAMN04487947_3657, A0A1I6ISF3)
  5-(2-hydroxyethyl)-4-methylthiazole + ATP = 4-methyl-5-(2-phosphooxyethyl)-thiazole + ADP + H(+) [RHEA:24212]

Sub-pathway: thiamine phosphate from 4-amino-2-methyl-5-diphosphomethylpyrimidine and 4-methyl-5-(2-phosphoethyl)-thiazole
Step 1 of 1: thiamine phosphate synthase (EC 2.5.1.3). Genes: thiE (SAMN04487947_3658, A0A1I6ISP4)
  2-(2-carboxy-4-methylthiazol-5-yl)ethyl phosphate + 4-amino-2-methyl-5-(diphosphooxymethyl)pyrimidine + 2 H(+) = thiamine phosphate + CO2 + diphosphate [RHEA:47848]
  2-[(2R,5Z)-2-carboxy-4-methylthiazol-5(2H)-ylidene]ethyl phosphate + 4-amino-2-methyl-5-(diphosphooxymethyl)pyrimidine + 2 H(+) = thiamine phosphate + CO2 + diphosphate [RHEA:47844]
  4-methyl-5-(2-phosphooxyethyl)-thiazole + 4-amino-2-methyl-5-(diphosphooxymethyl)pyrimidine + H(+) = thiamine phosphate + diphosphate [RHEA:22328]

Sub-pathway: thiamine diphosphate from thiamine phosphate
Step 1 of 1: thiamine-phosphate kinase (EC 2.7.4.16). Genes: thiL (SAMN04487947_3066, A0A1I6I8T0), thiL (SAMN04487947_3217, A0A1I6IHS7)
  thiamine phosphate + ATP = thiamine diphosphate + ADP [RHEA:15913]

Not placed at a step:
Member: tRNA uracil 4-sulfurtransferase (EC 2.8.1.4). Genes: thiI (SAMN04487947_3842, A0A1I6IXS6)
  [ThiI sulfur-carrier protein]-S-sulfanyl-L-cysteine + a uridine in tRNA + 2 reduced [2Fe-2S]-[ferredoxin] + ATP + H(+) = [ThiI sulfur-carrier protein]-L-cysteine + a 4-thiouridine in tRNA + 2 oxidized [2Fe-2S]-[ferredoxin] + AMP + diphosphate [RHEA:24176]
  [ThiS sulfur-carrier protein]-C-terminal Gly-Gly-AMP + S-sulfanyl-L-cysteinyl-[cysteine desulfurase] + AH2 = [ThiS sulfur-carrier protein]-C-terminal-Gly-aminoethanethioate + L-cysteinyl-[cysteine desulfurase] + A + AMP + 2 H(+) [RHEA:43340]
Member: sulfide-dependent adenosine diphosphate thiazole synthase (EC 2.4.2.59). Genes: thi4 (SAMN04487947_0906, A0A1I6GC79)
  hydrogen sulfide + glycine + NAD(+) = ADP-5-ethyl-4-methylthiazole-2-carboxylate + nicotinamide + 3 H2O + H(+) [RHEA:55704]
